EMBL GEMs Basilea psittacipulmonis DSM 24701: Folate Metabolism
Organism: Basilea psittacipulmonis DSM 24701
11 reactions and 12 genes.
The model file names no subsystems; reactions are grouped by the subsystem or pathway that their identifiers have in BiGG, VMH, KEGG or MetaCyc, so a group may be only a fragment of its pathway.

1. Formate-tetrahydrofolate ligase (FTHFLi), EC 6.3.4.3
   ATP + Formate + 5,6,7,8-Tetrahydrofolate => 10-Formyltetrahydrofolate + ADP + Phosphate  (cytosol)
   Genes: WP_038499499.1

2. Methenyltetrahydrofolate cyclohydrolase (MTHFC), EC 3.5.4.9
   H2O + 5,10-Methenyltetrahydrofolate <=> 10-Formyltetrahydrofolate + H+  (cytosol)
   Genes: WP_038499325.1

3. Glycolaldehyde dehydrogenase (GCALDD), EC 1.2.1.21
   Glycolaldehyde + H2O + NAD+ => Glycolate + 2 H+ + NADH  (cytosol)

4. Glycine Cleavage System (GLYCL), EC 2.1.2.10
   Glycine + NAD+ + 5,6,7,8-Tetrahydrofolate => CO2 + 5,10-Methylenetetrahydrofolate + NADH + Ammonium  (cytosol)
   Genes: (WP_038498555.1 and WP_038499352.1 and WP_038499355.1 and WP_038499358.1) or (WP_038499352.1 and WP_038499355.1 and WP_038499358.1 and WP_077315965.1)

5. Methylenetetrahydrofolate dehydrogenase (NADP) (MTHFD), EC 1.5.1.5
   5,10-Methylenetetrahydrofolate + NADP+ <=> 5,10-Methenyltetrahydrofolate + NADPH  (cytosol)
   Genes: WP_038499325.1

6. Tetrahydrofolate aminomethyltransferase (THFAT), EC 2.1.2.10
   H2O + 5,10-Methenyltetrahydrofolate => 5-Formyltetrahydrofolate + H+  (cytosol)
   Genes: WP_038498891.1

7. 5 formethyltetrahydrofolate cyclo ligase (FTHFCL), EC 6.3.3.2
   5-Formyltetrahydrofolate + ATP => ADP + 5,10-Methenyltetrahydrofolate + Phosphate  (cytosol)
   Genes: WP_077315822.1

8. 5,10-methylenetetrahydrofolate reductase (NADH) (MTHFR2), EC 1.5.1.20
   2 H+ + 5,10-Methylenetetrahydrofolate + NADH => 5-Methyltetrahydrofolate + NAD+  (cytosol)
   Genes: WP_038498730.1

9. 5,10-methylenetetrahydrofolate reductase (NADH) (MTHFR2_1), EC 1.5.1.20
   H+ + 5,10-Methylenetetrahydrofolate + NADH => 5-Methyltetrahydrofolate + NAD+  (cytosol)
   Genes: WP_038498730.1

10. 2-amino-4-hydroxy-6-hydroxymethyldihydropteridine diphosphokinase (HPPK)
   ATP + 2 Amino 4 hydroxy 6 hydroxymethyl 7 8 dihydropteridine => AMP + H+ + 2 Amino 4 hydroxy 6 hydroxymethyl 7 8 dihydropteridine diphosphate  (cytosol)
   Genes: WP_038500377.1

11. Dihydropteroate synthase (FOLD3), EC 2.5.1.15
   4-Aminobenzoate + 2 Amino 4 hydroxy 6 hydroxymethyl 7 8 dihydropteridine diphosphate => Dihydropteroate + Diphosphate  (cytosol)
   Genes: WP_077315924.1